Organism: Cucumis sativus L.
Source: MapMan bin assignment (PLAZA 5.0)

4-hydroxybenzoate (7):
CsaV3_2G036090, CsaV3_7G031610, CsaV3_7G031620, CsaV3_1G031500, CsaV3_2G007940, CsaV3_7G031600, CsaV3_3G032630

Solanesyl diphosphate synthase activities (2):
CsaV3_4G007960, CsaV3_6G051980

Ubiquinone (4):
CsaV3_3G031430, CsaV3_1G012970, CsaV3_6G015650, CsaV3_4G006210

Plastoquinone (3):
CsaV3_2G013820, CsaV3_3G038460, CsaV3_3G038470

Accessory protein activities (3):
CsaV3_1G041220 CsaV3_5G036980 CsaV3_6G033760

MapMan bin: Coenzyme metabolism > prenylquinone biosynthesis
Identifier: 7.8
Parent bin: Coenzyme metabolism
Child terms with annotated genes: Coenzyme metabolism > prenylquinone biosynthesis > 4-hydroxybenzoate biosynthesis (7); Coenzyme metabolism > prenylquinone biosynthesis > solanesyl diphosphate synthase activities (2); Coenzyme metabolism > prenylquinone biosynthesis > ubiquinone biosynthesis (4); Coenzyme metabolism > prenylquinone biosynthesis > plastoquinone biosynthesis (3); Coenzyme metabolism > prenylquinone biosynthesis > accessory protein activities (3)
